UMP biosynthesis via salvage pathway in Ancylobacter aquaticus

Class: Pyrimidine metabolism. Proteins placed by automatic annotation (unreviewed entries).

Sub-pathway: UMP from uracil
Step 1 of 1: uracil phosphoribosyltransferase (EC 2.4.2.9). Genes: upp (EV667_0674, A0A4R1IGV9)
  UMP + diphosphate = 5-phospho-alpha-D-ribose 1-diphosphate + uracil [RHEA:13017]
